EMBL GEMs Pseudophaeobacter leonis 306: TCA cycle
Organism: Pseudophaeobacter leonis 306
3 reactions and 3 genes.
The model file names no subsystems; reactions are grouped by the subsystem or pathway that their identifiers have in BiGG, VMH, KEGG or MetaCyc, so a group may be only a fragment of its pathway.

1. FRD5, EC 1.3.99.1
   Fumarate + Menaquinol 6 → Succinate + Menaquinone 6  (cytosol)

2. Pyruvate dehydrogenase (dihydrolipoamide dehydrogenase) reversible, EC 1.8.1.4
   NAD+ + Dihydrolipoamide → H+ + NADH + Lipoamide  (cytosol)
   Genes: WP_083098152.1 or WP_083101313.1

3. Oxoglutarate dehydrogenase (lipoamide), EC 1.2.4.2
   2-Oxoglutarate + H+ + Lipoamide ⇌ CO2 + S Succinyldihydrolipoamide  (cytosol)
   Genes: WP_083096114.1